Aminosugar metabolism in Sutterella parvirubra YIT 11816
Subsystem of AGORA2 Sutterella parvirubra YIT 11816, a genome-scale metabolic model of Sutterella parvirubra YIT 11816, version 2.01. It holds 5 reactions and 5 genes.

reaction | equation | compartment | EC | gene rule | PMID
GF6PTA: Glutamine-Fructose-6-Phosphate Transaminase | D-Fructose 6-phosphate + L-glutamine → D-Glucosamine 6-phosphate + L-glutamate | cytosol | 2.6.1.16 | g.27712.CDS.1033 | -
UAGDP: UDP-N-Acetylglucosamine Diphosphorylase | N-Acetyl-D-glucosamine 1-phosphate + proton + UTP → Diphosphate + UDP-N-acetyl-alpha-D-glucosamine(2-) | cytosol | 2.7.7.23 | g.27712.CDS.1311 and g.27712.CDS.1311 | -
UAG4E: UDP-N-Acetylglucosamine 4-Epimerase | UDP-N-acetyl-alpha-D-glucosamine(2-) ⇌ UDP-N-acetyl-D-galactosamine(2-) | cytosol | 5.1.3.7 | g.27712.CDS.337 | -
UAGAAT: UDP-N-acetylglucosamine acyltransferase | (R)-3-Hydroxytetradecanoyl-[acyl-carrier protein] + UDP-N-acetyl-alpha-D-glucosamine(2-) ⇌ acyl carrier protein + UDP-3-O-(3-hydroxytetradecanoyl)-N-acetylglucosamine | cytosol | 2.3.1.129 | g.27712.CDS.1189 | -
UAGCVT_r: UDP-N-acetylglucosamine 1-carboxyvinyltransferase (EC 2.5.1.7) | Phosphoenolpyruvate + UDP-N-acetyl-alpha-D-glucosamine(2-) ⇌ hydrogenphosphate + UDP-N-acetyl-3-O-(1-carboxyvinyl)-D-glucosamine | cytosol | 2.5.1.7 | g.27712.CDS.296 | -

Genes: g.27712.CDS.1033, g.27712.CDS.337, g.27712.CDS.1189, g.27712.CDS.296, g.27712.CDS.1311